Organism: Tindallia californiensis. Proteins placed by automatic annotation (unreviewed entries).

Sub-pathway: N-formimidoyl-L-glutamate from L-histidine
Step 1 of 3: histidine ammonia-lyase (EC 4.3.1.3). Genes: hutH (SAMN05192546_104130, A0A1H3MHZ8)
  L-histidine = trans-urocanate + NH4(+) [RHEA:21232]
Step 2 of 3: urocanate hydratase (EC 4.2.1.49). Genes: SAMN05192546_104139 (A0A1H3MIY3)
  4-imidazolone-5-propanoate = trans-urocanate + H2O [RHEA:13101]
Step 3 of 3: imidazolonepropionase (EC 3.5.2.7). Genes: hutI (SAMN05192546_104140, A0A1H3MHI7)
  4-imidazolone-5-propanoate + H2O = N-formimidoyl-L-glutamate [RHEA:23660]

Sub-pathway: L-glutamate from N-formimidoyl-L-glutamate (hydrolase route)
Step 1 of 1: formimidoylglutamase (EC 3.5.3.8). Genes: hutG (SAMN05192546_101225, A0A1H3INK1)
  N-formimidoyl-L-glutamate + H2O = formamide + L-glutamate [RHEA:22492]

Not placed at a step:
Other members. Genes: SAMN05192546_104141 (A0A1H3MHM8), SAMN05192546_108112 (A0A1H3Q6D8)

Pathway: L-histidine degradation into L-glutamate (amino-acid degradation) in Tindallia californiensis.
